Pathway: Mycolic acid biosynthesis - Shewanella youngdeokensis
KEGG pathway syou00074
Organism: Shewanella youngdeokensis (Prokaryotes > Bacteria > other Gammaproteobacteria > Shewanella)
Genes are placed on KEGG's reference pathway by orthology. The organism may not use every step.
Only part of this genome's gene assignments is listed here.
Class: Metabolism > Lipid metabolism

Mycolic acids are alpha-alkyl, beta-hydroxy long-chain fatty acids, which are essential components of the cell walls of mycobacteria and related bacteria such as Nocardia and Rhodococcus. The structures of mycolic acids are composed of a meromycolic chain and an alpha-branch. Functional groups and carbon chain lengths vary depending on the genus, species and strain levels of bacteria. Corynebacteria also synthesize mycolic acids, called corynomycolic acids, which are shorter and less modified than mycobacterial mycolic acids. In mycobacteria, the biosynthetic pathway starts with de novo synthesis and elongation of fatty acids by FAS I and FAS II, respectively. FAS II products undergo further elongation, desaturation and modification to produce meromycolic acids, while carboxylation of very-long-chain acyl-CoA further elongated by FAS I yields carboxyacyl-CoA (alpha-branch). Mycolic beta-ketoester formed by condensation of the activated meromycolic chain and the carboxylated acyl chain, upon reduction, leads to the mature mycolate, TMM (trehalose monomycolate). Mycolyltransferase (Ag85) then catalyzes the transfer of a mycolate from TMM to the cell wall arabinogalactan and to other TMMs to form mAGP and TDM (trehalose dimycolate), respectively.

Reactions
- Malonyl-CoA + Acyl-carrier protein => Malonyl-[acyl-carrier protein]. Malonyl-CoA + Acyl-carrier protein <=> CoA + Malonyl-[acyl-carrier protein] (R01626, EC 2.3.1.39). Catalysed by [acyl-carrier-protein] S-malonyltransferase: fabD (RGE70_07355).
- Apo-[acyl-carrier protein] => Acyl-carrier protein. CoA + Apo-[acyl-carrier protein] <=> Adenosine 3',5'-bisphosphate + Acyl-carrier protein (R01625, EC 2.7.8.7). Catalysed by holo-[acyl-carrier protein] synthase: acpS (RGE70_13490).
